Organism: Homo sapiens
Modification: phosphorylation
Evidence: text mining, prediction, high-throughput screens or automatic expansion of pathway diagrams; not curated as such by hand; the effect may be indirect

Proteins and sites reported downstream:
- CDC25C: Ser216 [Sparser; PMID 29302370]
- CDK1: Tyr15 [REACH; PMID 15529313]
- CDKN1A: Ser15 [Sparser; PMID 19597488, 19922265, 28433629]
- CDKN1B: Thr198 [REACH; PMID 28230855]
- CHEK1: Ser317 [REACH; PMID 29874588]
- CHEK2: Ser15 [REACH; PMID 20157537]; Thr68 [REACH; PMID 24553354]
- DUSP26: Ser20 [Sparser; PMID 20562916]
- EIF4EBP1: Thr70 [REACH; PMID 33038921]
- FABP5: Ser16 [Sparser; PMID 27047747]
- FOXO3: Ser318 [RLIMS-P; PMID 24864229]
- H2AX: Ser140 [REACH; PMID 15177039, 24413150]
- HIPK2: Ser46 [RLIMS-P; PMID 27901482]
- HSF1: Ser326 [Sparser; PMID 24763051]
- IGF1R: Tyr1161 [BEL-Large-Corpus; PMID 19738076]
- MDM2: Ser166 [REACH; PMID 22975685]; Ser188 [REACH; PMID 22975685]
- PKM: Tyr105 [REACH, Sparser; PMID 27385486]
- PPP1R12A: Thr696 [REACH; PMID 24343302]
- RELA: Ser536 [Sparser; PMID 18477470]
- RPA2: Ser33 [REACH; PMID 29874588]
- SIRT1: Ser47 [REACH]
- STAT1: Tyr701 [REACH; PMID 31506076]
- STAT3: Tyr705 [REACH; PMID 29518696]
- [this protein]: Ser6 [REACH; PMID 27428957]; Ser15 [REACH, Sparser; PMID 14757188, 16151020, 16426974, 17932621, 19166313, 21303982, 21315088, 25697906, 26290450, 26832796, 26965143, 27031960, 27199919, 27663420, 28842590, 30158672, 30177839, 31594538, 33411764, 33431809, 33547416]; Thr18 [REACH; PMID 22112863]; Ser20 [REACH, Sparser; PMID 21624367, 24982848, 26882840, 31594538]; Ser37 [REACH, Sparser; PMID 20354524, 22112863]; Ser46 [REACH, RLIMS-P, Sparser; PMID 11030628, 17932951, 19714248, 21394211, 23826318, 26113041, 28035068]; Thr81 [REACH; PMID 27428957]; Ser269 [REACH; PMID 28147341]; Thr284 [REACH; PMID 28147341]; Ser315 [REACH, Sparser; PMID 30266789, 30481564]; Ser376 [REACH; PMID 23840442]; Ser392 [REACH, Sparser; PMID 20354524, 2052362, 29033320]

Upstream protein: TP53
Protein name: Cellular tumor antigen p53